Organism: Pluvianellus socialis. Proteins placed by automatic annotation (unreviewed entries).

Sub-pathway: (R)-noradrenaline from dopamine
Step 1 of 1: dopamine beta-monooxygenase (EC 1.14.17.1). Genes: Dbh (PLUSOC_R08344, A0A7L3DCR9)
  dopamine + 2 L-ascorbate + O2 = (R)-noradrenaline + 2 monodehydro-L-ascorbate radical + H2O [RHEA:19117]

Pathway: (R)-noradrenaline biosynthesis (catecholamine biosynthesis) in Pluvianellus socialis.
